Multi-process regulation > circadian clock system > evening element regulation > Evening Complex (EC) > component LUX
Vanilla planifolia, MapMan bin assignment (PLAZA 5.0)

Identifier: 27.1.6.3.1
Parent bin: Multi-process regulation > circadian clock system > evening element regulation > Evening Complex (EC)

Genes assigned to this bin (4):
- HPP92_000742
- HPP92_019841
- HPP92_021126
- HPP92_026787
